IMP biosynthesis via salvage pathway in Nocardioides silvaticus

Class: Purine metabolism. Proteins placed by automatic annotation (unreviewed entries).

Sub-pathway: IMP from hypoxanthine
Step 1 of 1: hypoxanthine phosphoribosyltransferase (EC 2.4.2.8). Genes: hpt (DJ010_15190, A0A316TFF4)
  IMP + diphosphate = hypoxanthine + 5-phospho-alpha-D-ribose 1-diphosphate [RHEA:17973]
  GMP + diphosphate = guanine + 5-phospho-alpha-D-ribose 1-diphosphate [RHEA:25424]
